Organism: Asparagus officinalis
Source: MapMan bin assignment (PLAZA 5.0)

Genes assigned to this bin (1):
- evm.TU.AsparagusV1_04.1171.V1.1

MapMan bin: DNA damage response > homologous recombination repair (HR) > Smc5-Smc6 complex > NSE2-SMC5-SMC6 subcomplex > component SMC6
Identifier: 14.3.6.1.2
Parent bin: DNA damage response > homologous recombination repair (HR) > Smc5-Smc6 complex > NSE2-SMC5-SMC6 subcomplex
